Organism: Lactuca sativa
Source: MapMan bin assignment (PLAZA 5.0)

Component (1):
Lsat_1_v5_gn_3_15381

Scaffolding component (1):
Lsat_1_v5_gn_2_67520

MapMan bin: DNA damage response > nucleotide excision repair (NER) > XPF-ERCC1 DNA repair endonuclease complex
Identifier: 14.6.4
Parent bin: DNA damage response > nucleotide excision repair (NER)
Child terms with annotated genes: DNA damage response > nucleotide excision repair (NER) > XPF-ERCC1 DNA repair endonuclease complex > endonuclease component XPF (1); DNA damage response > nucleotide excision repair (NER) > XPF-ERCC1 DNA repair endonuclease complex > scaffolding component ERCC1 (1)
